# RNA processing > RNA modification > mRNA polyadenylation > poly(A) RNA polymerase activity

Organism: Spirodela polyrhiza
Source: MapMan bin assignment (MapMan store resource 545)

RNA processing > RNA modification > mRNA polyadenylation > poly(A) RNA polymerase activity > poly(A) RNA polymerase (3):
- spipo14g0015800
- spipo3g0077700
- spipo19g0023200

RNA processing > RNA modification > mRNA polyadenylation > poly(A) RNA polymerase activity > regulatory protein of poly(A) RNA polymerase activity (2):
spipo2g0045600 spipo11g0013600

Identifier: 16.2.2.1
Parent bin: RNA processing > RNA modification > mRNA polyadenylation
Child terms with annotated genes: RNA processing > RNA modification > mRNA polyadenylation > poly(A) RNA polymerase activity > poly(A) RNA polymerase (3); RNA processing > RNA modification > mRNA polyadenylation > poly(A) RNA polymerase activity > regulatory protein of poly(A) RNA polymerase activity (2)
